Streptomycin biosynthesis - Thalassobellus suaedae
KEGG pathway tsx00521
Organism: Thalassobellus suaedae (Prokaryotes > Bacteria > Bacteroidota > Thalassobellus)
Genes are placed on KEGG's reference pathway by orthology. The organism may not use every step.
Only part of this genome's gene assignments is listed here.
Class: Metabolism > Biosynthesis of other secondary metabolites

[dTDP-L-Rha biosynthesis, Glc-1P => dTDP-L-Rha (module M00793, complete in this genome)]
1) D-Glucose 1-phosphate => dTDP-glucose. dTTP + D-Glucose 1-phosphate <=> Diphosphate + dTDP-glucose (R02328, EC 2.7.7.24). Catalysed by glucose-1-phosphate thymidylyltransferase: RHP49_06715, rfbA (RHP49_06920).
2) dTDP-glucose => dTDP-4-oxo-6-deoxy-D-glucose. dTDP-glucose <=> dTDP-4-oxo-6-deoxy-D-glucose + H2O (R06513, EC 4.2.1.46). Catalysed by dTDP-glucose 4,6-dehydratase: RHP49_06845, rfbB (RHP49_06925).
3) dTDP-4-oxo-6-deoxy-D-glucose <=> dTDP-4-dehydro-beta-L-rhamnose (R06514, EC 5.1.3.13). Catalysed by dTDP-4-dehydrorhamnose 3,5-epimerase: rfbC (RHP49_06915).
4) dTDP-4-dehydro-beta-L-rhamnose => dTDP-L-rhamnose. dTDP-L-rhamnose + NADP+ <=> dTDP-4-dehydro-beta-L-rhamnose + NADPH + H+ (R02777, EC 1.1.1.133). Catalysed by dTDP-4-dehydrorhamnose reductase: rfbD (RHP49_06910).

[Further reactions]
  D-Glucose 1-phosphate <=> D-Glucose 6-phosphate (R08639, EC 5.4.2.2). Catalysed by phosphoglucomutase: RHP49_02875.

[Modules complete in this genome]
  dTDP-L-Rha biosynthesis, Glc-1P => dTDP-L-Rha (M00793)
